Reactions with no subsystem in Undaria pinnatifida (part 1 of 10)
Subsystem of 16bestgem Undaria pinnatifida, a genome-scale metabolic model of Undaria pinnatifida. It holds 1068 reactions and 3737 genes.

- prostaglandin E1 + NADP+ ⇌ 15-dehydro-prostaglandin E1 + NADPH + H+ in the cytosol. (13E)-(15S)-11alpha,15-dihydroxy-9-oxoprost-13-enoate:NADP+, encoded by (UNPIN0456CG0060) or (UNPIN0456CG0050) or (UNPIN0456CG0050 and UNPIN0456CG0060) or (UNPIN1855CG0020 and UNPIN0227CG0030) or (UNPIN1855CG0020).
- GDP-4-dehydro-α-D-rhamnose + NADPH + H+ → GDP-β-L-fucose + NADP+ in the cytosol. GDP-4-keto-6-deoxy-D-mannose-3,5-epimerase-4-reductase, encoded by predicted_S_promiscuus_M_contig2_4752_1_vs_LG05;predicted_P_lacustris_contig142_2931_1_vs_LG05;predicted_SJ05880_vs_LG05;predicted_F_serratus_M_contig253_8113_1_vs_LG05;predicted_C_linearis_contig42_10416_1_vs_LG05;predicted_E_crouaniorum_2c_M_contig51_14530_1_vs_LG05;predicted_FisN_19Hh082_vs_LG05;predicted_E_siliculosus_1a_M_contig87_16755_1_vs_LG05;predicted_Ecto_sp6_S_contig68_15741_1_vs_LG05;predicted_gene_592043_vs_LG05;predicted_THAPSDRAFT_26470_vs_LG05;predicted_P_fluviatile_contig2_3939_1_vs_LG05;predicted_Ec_01_003130_1_vs_LG05;predicted_S_ischiensis_contig2_5590_1_vs_LG05;predicted_E_fasciculatus_M_contig16_4465_1_vs_LG05;predicted_FisN_19Lh082_vs_LG05;predicted_D_herbacea_M_contig265_7158_1_vs_LG05;predicted_A_nodosum_M_contig1139_18_2_vs_LG05;predicted_S_latissima_F_contig1707_4660_1_vs_LG05;predicted_D_dichotoma_M_contig1443_3247_1_vs_LG05.
- GDP-β-L-fucose + Man3(GlcNAc)4-[protein] → a β-D-GlcNAc-(1→2)-α-D-Man-(1→3)-[β-D-GlcNAc-(1→2)-α-D-Man-(1→6)]-[β-D-Xyl-(1→2)]-β-D-Man-(1→4)-β-D-GlcNAc-(1→4)-[α-L-Fuc-(1→3)]-β-D-GlcNAc}-N-Asn-[protein] + H+ + GDP in the cytosol. GDP-L-Fuc:Asn-linked GlcNAc alpha1,3-fucosyltransferase, encoded by UNPIN1534CG0020.
- GDP-β-L-fucose + a [protein]-L-serine → GDP + a [protein]-3-O-α-L-fucosyl-L-serine + H+ in the cytosol. GDP-L-fucose:polypeptide fucosyltransferase, encoded by UNPIN0096CG0060.
- GDP-β-L-fucose + a type 4 histo-blood group antigen precursor disaccharide → an H type 4 histo-blood group antigen + GDP + H+ in the cytosol. RXN-18238, encoded by UNPIN2148CG0010 and UNPIN2148CG0020 and UNPIN0835CG0010.
- GDP-β-L-fucose + a type 5 histo-blood group antigen precursor disaccharide → an H type 5 histo-blood group antigen + GDP + H+ in the cytosol. RXN-18239, encoded by UNPIN2148CG0010 and UNPIN2148CG0020 and UNPIN0835CG0010.
- GDP-β-L-fucose + a [protein]-(L-serine/L-threonine) → GDP + a [protein]-3-O-α-L-fucosy-(L-serine/L-threonine) + H+ in the cytosol. RXN-22953, encoded by UNPIN0096CG0060.
- GDP-β-L-fucose + a [protein with EGF-like domain]-(L-serine/L-threonine) → GDP + a [protein with EGF-like domain]-3-O-α-L-fucosy-(L-serine/L-threonine) + H+ in the cytosol. RXN-22955, encoded by UNPIN0096CG0060.
- L-dithiothreitol + vitamin K 2,3-epoxide → oxidized dithiothreitol + 3-hydroxy-2-methyl-3-phytyl-2,3-dihydronaphthoquinone in the cytosol. vitamin-K-epoxide reductase (warfarin-insensitive), encoded by UNPIN2949CG0010 and UNPIN3443CG0010 and UNPIN0391CG0180.
- H+ + N,N-dimethylaniline + dioxygen + NADPH → N,N-dimethylaniline-N-oxide + H2O + NADP+ in the cytosol. N,N-dimethylaniline,NADPH:oxygen oxidoreductase(N-oxide-forming), encoded by (UNPIN2645CG0020 and UNPIN3748CG0010 and UNPIN2972CG0010 and UNPIN2645CG0010 and UNPIN1388CG0020) or (UNPIN0158CG0030) or (UNPIN0106CG0180) or (UNPIN1125CG0040) or (UNPIN1125CG0050 and UNPIN1969CG0010) or (UNPIN1021CG0010 and UNPIN1139CG0020 and UNPIN1529CG0010).
- (1R,2R)-cyclohexa-3,5-diene-1,2-diol + NADP+ ⇌ catechol + NADPH + H+ in the cytosol. trans-1,2-dihydrobenzene-1,2-diol:NADP+ oxidoreductase, encoded by UNPIN0125CG0340.
- a [lipoyl-carrier protein]-N6-[(R)-dihydrolipoyl]-L-lysine + NAD+ → a [lipoyl-carrier protein]-N6-[(R)-lipoyl]-L-lysine + NADH + H+ in the cytosol. LDP-Glc, encoded by (UNPIN0021CG0340) or (UNPIN0117CG0170) or (UNPIN0372CG0020) or (UNPIN0063CG0130).
- an 11-β-hydroxysteroid + NADP+ ⇌ an 11-oxosteroid + NADPH + H+ in the cytosol. 11-beta-hydroxysteroid dehydrogenase [NAD(P)], encoded by UNPIN0353CG0060.
- H2O + 2-carboxy-D-arabinitol 1-phosphate → phosphate + 2-carboxy-D-arabinitol in the cytosol. 2-Carboxy-D-arabinitol-1-phosphate 1-phosphohydrolase, encoded by UNPIN0019CG0540.
- S-adenosyl-L-methionine + [cytochrome c]-L-arginine → [cytochrome c]-Nω-methyl-arginine + S-adenosyl-L-homocysteine + H+ in the cytosol. S-adenosyl-L-methionine:[cytochrome c]-arginine Nomega-methyltransferase, encoded by (UNPIN0449CG0150) or (UNPIN0003CG0210) or (UNPIN0144CG0220) or (UNPIN0021CG0670) or (UNPIN0450CG0090 and UNPIN0970CG0030) or (UNPIN0450CG0090) or (UNPIN0271CG0070) or (UNPIN0275CG0130) or (UNPIN0188CG0120) or (UNPIN0970CG0030).
- S-adenosyl-L-methionine + a [protein]-L-arginine ⇌ S-adenosyl-L-homocysteine + a [protein]-Nω-methyl-L-arginine + H+ in the cytosol. protein-arginine omega-N monomethyltransferase, encoded by (UNPIN0450CG0090) or (UNPIN0161CG0100) or (UNPIN0144CG0220) or (UNPIN0003CG0220) or (UNPIN0003CG0210) or (UNPIN0970CG0030) or (UNPIN0021CG0670) or (UNPIN0449CG0150) or (UNPIN0450CG0090 and UNPIN0970CG0030) or (UNPIN0271CG0070) or (UNPIN0275CG0130) or (UNPIN0188CG0120).
- S-adenosyl-L-methionine + [histone]-L-arginine → S-adenosyl-L-homocysteine + [histone]-Nω-methyl-arginine + 2 H+ in the cytosol. S-adenosyl-L-methionine:histone-arginine Nomega-methyltransferase, encoded by (UNPIN0449CG0150) or (UNPIN0003CG0210) or (UNPIN0144CG0220) or (UNPIN0021CG0670) or (UNPIN0450CG0090 and UNPIN0970CG0030) or (UNPIN0450CG0090) or (UNPIN0271CG0070) or (UNPIN0275CG0130) or (UNPIN0188CG0120) or (UNPIN0970CG0030).
- [myelin basic protein]-L-arginine + S-adenosyl-L-methionine → [myelin basic protein]-Nω-methyl-arginine + H+ + S-adenosyl-L-homocysteine in the cytosol. S-adenosyl-L-methionine:[myelin-basic-protein]-arginine Nomega-methyltransferase, encoded by (UNPIN0449CG0150) or (UNPIN0003CG0210) or (UNPIN0144CG0220) or (UNPIN0021CG0670) or (UNPIN0450CG0090 and UNPIN0970CG0030) or (UNPIN0450CG0090) or (UNPIN0271CG0070) or (UNPIN0275CG0130) or (UNPIN0188CG0120) or (UNPIN0970CG0030).
- 3 S-adenosyl-L-methionine + a [ribulose-1,5-bisphosphate-carboxylase]-lysine → a [ribulose-1,5-bisphosphate-carboxylase]-N6,N6,N6-trimethyl-L-lysine + 3 S-adenosyl-L-homocysteine + 3 H+ in the cytosol. 2.1.1.127-RXN, encoded by (UNPIN0252CG0190) or (UNPIN1409CG0040) or (UNPIN0056CG0240) or (UNPIN1409CG0030 and UNPIN1409CG0040) or (UNPIN1409CG0030).
- S-adenosyl-L-methionine + trans-aconitate → (E)-2-(methoxycarbonylmethyl)butenedioate + S-adenosyl-L-homocysteine in the cytosol. trans-aconitate 3-methyltransferase, encoded by UNPIN0193CG0130.
- S-adenosyl-L-methionine + a guanosine18 in tRNA → S-adenosyl-L-homocysteine + a 2'-O-methylguanosine18 in tRNA + H+ in the cytosol. S-adenosyl-L-methionine:tRNA (guanosine18-2'-O)-methyltransferase, encoded by (UNPIN0014CG0470 and UNPIN0014CG0460 and UNPIN2939CG0020) or (UNPIN0369CG0220) or (UNPIN0014CG0470) or (UNPIN0888CG0040) or (UNPIN0014CG0460 and UNPIN2939CG0020).
- S-adenosyl-L-methionine + a 5'-(N7-methyl 5'-triphosphoguanosine)-(2'-O-methyladenosine)-[mRNA] → a 5'-(N7-methyl 5'-triphosphoguanosine)-(N6,2'-O-dimethyladenosine)-[mRNA] + S-adenosyl-L-homocysteine + H+ in the cytosol. mRNA (2'-O-methyladenosine-N6-)-methyltransferase, encoded by (UNPIN0238CG0100) or (UNPIN0260CG0130) or (UNPIN0001CG1070).
- S-adenosyl-L-methionine + a [protein]-L-β-isoaspartate → S-adenosyl-L-homocysteine + a protein L-β-isoaspartate α-methyl ester in the cytosol. D-aspartyl/L-isoaspartyl methyltransferase, encoded by (UNPIN0085CG0190) or (UNPIN0121CG0080) or (UNPIN0068CG0370).
- myristoyl-CoA + an N-terminal glycyl-[protein] → an N-terminal N-myristoyl-glycyl-[protein] + CoA + H+ in the cytosol. Tetradecanoyl-CoA:glycylpeptide N-tetradecanoyltransferase, encoded by UNPIN0981CG0040.
- UDP-N-acetyl-α-D-glucosamine + a 1-phosphatidyl-1D-myo-inositol → a 6-(N-acetyl-α-D-glucosaminyl)-1-phosphatidyl-1D-myo-inositol + UDP + H+ in the cytosol. 2.4.1.198-RXN, encoded by (UNPIN0710CG0040) or (UNPIN0975CG0040) or (UNPIN0569CG0080) or (UNPIN0710CG0050) or (UNPIN0009CG0760) or (UNPIN0002CG0230) or (UNPIN0710CG0050 and UNPIN0710CG0040) or (UNPIN0569CG0040 and UNPIN0569CG0080).
- a 6-(N-acetyl-α-D-glucosaminyl)-1-phosphatidyl-1D-myo-inositol + H2O → acetate + 6-(α-D-glucosaminyl)-1-phosphatidyl-1D-myo-inositol in the cytosol. 6-(N-acetyl-alpha-D-glucosaminyl)-1-phosphatidyl-1D-myo-inositol acetylhydrolase, encoded by UNPIN0004CG0750.
- acetic acid ⇌ H+ + acetate in the cytosol. RXN-22319, no gene assigned.
- 6-(α-D-glucosaminyl)-1-phosphatidyl-1D-myo-inositol → 6-(α-D-glucosaminyl)-1D-myo-inositol 1,2-cyclic phosphate + a 1,2-diacyl-sn-glycerol in the cytosol. 6-(alpha-D-glucosaminyl)-1-phosphatidyl-1D-myo-inositol, encoded by UNPIN0086CG0050.
- a 1,2-diacyl-sn-glycerol + a phospholipid → a triacyl-sn-glycerol + a lysophospholipid in the cytosol. PDAT, encoded by (UNPIN0276CG0090) or (UNPIN0348CG0130 and UNPIN0822CG0050 and UNPIN1565CG0010 and UNPIN0822CG0060 and UNPIN0508CG0030 and UNPIN1565CG0020 and UNPIN1314CG0020 and UNPIN0348CG0150 and UNPIN1314CG0010 and UNPIN0508CG0060) or (UNPIN0029CG0020).
- a lysophospholipid + H2O → H+ + a carboxylate + a glycerophosphodiester in the cytosol. RXN-21069, encoded by (UNPIN0384CG0150) or (UNPIN0167CG0260) or (UNPIN0450CG0040).
- a ceramide + a phosphatidylcholine ⇌ a sphingomyelin + a 1,2-diacyl-sn-glycerol in the cytosol. SM synthase, encoded by UNPIN0754CG0120.
- a sphingomyelin + H2O → a ceramide + phosphocholine + H+ in the cytosol. neutral sphingomyelinase, encoded by (UNPIN0365CG0030) or (UNPIN0256CG0080 and UNPIN0256CG0100 and UNPIN0256CG0090) or (UNPIN0256CG0080).
- a ceramide + CDP-choline → a sphingomyelin + CMP + H+ in the cytosol. CDP-choline:N-acylsphingosine cholinephosphotransferase, encoded by predicted_SJ20972_vs_LG14.
- a 1-phosphatidyl-1D-myo-inositol + a ceramide → a 1,2-diacyl-sn-glycerol + an inositol-phosphoceramide in the cytosol. RXN-21845, encoded by UNPIN0754CG0120.
- a donor xyloglucan + an acceptor xyloglucan ⇌ a donor Xyloglucan with cleaved xyloglucanyl segment + an acceptor xyloglucan with xyloglucanyl segment in the cytosol. endo-xyloglucan transferase, encoded by (UNPIN0336CG0050) or (UNPIN1374CG0010) or (UNPIN1374CG0010 and UNPIN0336CG0050).
- UDP-N-acetyl-α-D-glucosamine + a [protein]-trans-4-hydroxy-L-proline → a protein-O-(N-acetyl-D-glucosaminyl)-trans-4-hydroxy-L-proline + UDP + H+ in the cytosol. Skp1-HyPro GlcNAc-transferase, encoded by (UNPIN0240CG0180) or (UNPIN0223CG0080) or (UNPIN0050CG0010 and UNPIN0223CG0080) or (UNPIN0188CG0170).
- UDP-N-acetyl-α-D-galactosamine + an N-acetyl-β-D-glucosaminyl-R ⇌ N-acetyl-β-D-galactosaminyl-(1->4)-N-acetyl-β-D-glucosaminyl-[protein] + H+ + UDP in the cytosol. N-acetyl-beta-glucosaminyl-glycoprotein 4-beta-N-acetylgalactosaminyltransferase, encoded by (UNPIN0093CG0320) or (UNPIN0110CG0170).
- UDP-α-D-galactose + a 2-(2-hydroxyacyl)sphingosine → a 1-(β-D-galactosyl)-2-(2-hydroxyacyl)sphingosine + H+ + UDP in the cytosol. 2-hydroxyacylsphingosine 1-beta-galactosyltransferase, encoded by (UNPIN1032CG0080 and UNPIN2883CG0020 and UNPIN1032CG0100 and UNPIN1032CG0110) or (UNPIN0082CG0090 and UNPIN0082CG0100) or (UNPIN0082CG0090) or (UNPIN0328CG0030) or (UNPIN0082CG0100).
- UDP-N-acetyl-α-D-glucosamine + a [protein]-L-asparagine ⇌ a [protein]-N4-(N-acetyl-β-D-glucosaminyl)-L-asparagine + UDP + H+ in the cytosol. N-acetylglucosaminyltransferase I, encoded by (UNPIN0069CG0330) or (UNPIN0725CG0020) or (UNPIN1806CG0010) or (UNPIN0012CG0870) or (UNPIN0118CG0370) or (UNPIN0091CG0150) or (UNPIN0118CG0090) or (UNPIN0072CG0180) or (UNPIN0094CG0200).
- a [protein]-N4-(N-acetyl-β-D-glucosaminyl)-L-asparagine + H2O → N-acetyl-β-glucosaminylamine + a [protein]-L-aspartate + H+ in the cytosol. Jack-bean glycopeptidase, encoded by (UNPIN0065CG0230) or (UNPIN0304CG0120) or (UNPIN0306CG0020) or (UNPIN0180CG0110) or (UNPIN0304CG0120 and UNPIN0306CG0020) or (UNPIN0158CG0190).
- a [protein]-L-aspartate + dioxygen + 2-oxoglutarate → succinate + CO2 + a [protein]-3-hydroxy-L-aspartate in the cytosol. aspartate beta-hydroxylase, encoded by (UNPIN0062CG0400) or (UNPIN0378CG0080) or (UNPIN0057CG0200) or (UNPIN0010CG0790) or (UNPIN0863CG0070) or (UNPIN0113CG0230).
- caldariellaquinone + succinate → caldariellaquinol + fumarate in the cytosol. succinate dehydrogenase (ubiquinone), encoded by (UNPIN0068CG0360) or (UNPIN1077CG0020) or (UNPIN0342CG0130) or (UNPIN0490CG0030) or (UNPIN0059CG0270).
- fumarate + NADH + H+ → succinate + NAD+ in the cytosol. succinate:NAD+ oxidoreductase, encoded by UNPIN0059CG0270.
- an N1-methyladenine in mRNA + dioxygen + 2-oxoglutarate ⇌ an adenine in mRNA + succinate + CO2 + formaldehyde in the cytosol. RXN-17810, encoded by predicted_S_latissima_F_contig308_9452_1_vs_LG00;predicted_P_fluviatile_contig10_810_1_vs_LG00.
- an N6-methyladenine in mRNA + 2-oxoglutarate + dioxygen ⇌ an adenine in mRNA + formaldehyde + succinate + CO2 in the cytosol. RXN-17811, encoded by UNPIN0734CG0040 and UNPIN3045CG0010.
- menaquinone-9 + succinate → menaquinol-9 + fumarate in the cytosol. succinate dehydrogenase (ubiquinone), encoded by (UNPIN1077CG0020) or (UNPIN0068CG0360) or (UNPIN0342CG0130) or (UNPIN0490CG0030) or (UNPIN0059CG0270).
- glutathione + fumarate → S-(2-succinyl)-glutathione in the cytosol. RXN-22643, no gene assigned.
- ubiquinone-6 + succinate → ubiquinol-6 + fumarate in the cytosol. succinate dehydrogenase (ubiquinone), encoded by (UNPIN0068CG0360) or (UNPIN1077CG0020) or (UNPIN0342CG0130) or (UNPIN0490CG0030) or (UNPIN0059CG0270).
- ATP + an IκB protein ⇌ ADP + a phosphorylated IκB protein in the cytosol. 2.7.11.10-RXN, encoded by (UNPIN0646CG0010) or (UNPIN1449CG0010) or (UNPIN0262CG0070) or (UNPIN0008CG0490 and UNPIN0008CG0900) or (UNPIN0692CG0040) or (UNPIN0462CG0160 and UNPIN1449CG0020) or (UNPIN2906CG0010) or (UNPIN2619CG0010 and UNPIN0149CG0010) or (UNPIN0425CG0040) or (UNPIN1449CG0010 and UNPIN0462CG0160 and UNPIN1449CG0020 and UNPIN0646CG0010).
- a rhodopsin + ATP ⇌ a phosphorhodopsin + ADP in the cytosol. ATP:rhodopsin phosphotransferase, encoded by UNPIN1366CG0020.
- ATP + a β-adrenergic receptor ⇌ ADP + a phosphorylated β-adrenergic receptor in the cytosol. ADRBK1, encoded by (UNPIN1366CG0020) or (UNPIN0042CG0300 and UNPIN0892CG0060) or (UNPIN0042CG0310) or (UNPIN0042CG0300) or (UNPIN0042CG0300 and UNPIN0892CG0060 and UNPIN0042CG0310 and UNPIN0645CG0120) or (UNPIN0892CG0060) or (UNPIN0042CG0390) or (UNPIN1054CG0010) or (UNPIN2655CG0010) or (UNPIN0444CG0020).
- ATP + a G protein-coupled receptor ⇌ ADP + a phosphorylated G protein-coupled receptor in the cytosol. G protein-coupled receptor kinase, encoded by (UNPIN1366CG0020) or (UNPIN0100CG0380) or (UNPIN0050CG0450 and UNPIN0100CG0380) or (UNPIN0140CG0250) or (UNPIN0050CG0450) or (UNPIN1054CG0010) or (UNPIN0100CG0370) or (UNPIN0444CG0020).
- ATP + a [myosin light-chain] L-serine ⇌ a [myosin light-chain] L-serine phosphate + ADP + H+ in the cytosol. ATP:myosin-light-chain O-phosphotransferase, encoded by (UNPIN1082CG0010 and UNPIN0093CG0020 and UNPIN2426CG0010) or (UNPIN0031CG0310) or (UNPIN2718CG0030 and UNPIN2014CG0040 and UNPIN3642CG0010 and UNPIN2969CG0020 and UNPIN0179CG0090) or (UNPIN0186CG0140) or (UNPIN0194CG0140) or (UNPIN0427CG0120) or (UNPIN0051CG0200) or (UNPIN0615CG0130) or (UNPIN0299CG0170 and UNPIN0615CG0120 and UNPIN0299CG0160 and UNPIN0780CG0060 and UNPIN0615CG0130).
- a phosphorylase b + 2 ATP ⇌ a phosphorylase a + 2 ADP in the cytosol. ATP:phosphorylase-b phosphotransferase, encoded by UNPIN0268CG0140.
- ATP + elongation factor 2 ⇌ ADP + phosphorylated elongation-factor 2 in the cytosol. ATP:[elongation factor 2] phosphotransferase, encoded by (UNPIN0388CG0040) or (UNPIN0657CG0120) or (UNPIN0298CG0110) or (UNPIN0013CG0290 and UNPIN2691CG0030 and UNPIN0463CG0130 and UNPIN0463CG0160 and UNPIN0463CG0150 and UNPIN2691CG0020 and UNPIN0463CG0140) or (UNPIN0235CG0030).
- ATP + a protein containing an (L-serine/L-threonine)-L-proline motif → ADP + a protein containing a phosphorylated (L-serine/L-threonine)-L-proline motif + H+ in the cytosol. 2.7.11.13-RXN, encoded by (UNPIN0150CG0090) or (UNPIN0119CG0060) or (UNPIN0150CG0080) or (UNPIN0010CG0400) or (UNPIN0262CG0100) or (UNPIN0724CG0050) or (UNPIN0125CG0300) or (UNPIN0012CG0660) or (UNPIN0244CG0100) or (UNPIN0092CG0050) or (UNPIN0125CG0310) or (UNPIN2404CG0020) or (UNPIN0119CG0160) or (UNPIN0125CG0330) or (UNPIN0556CG0090) or (UNPIN0219CG0270) or (UNPIN0386CG0010) or (UNPIN0119CG0160 and UNPIN0262CG0100 and UNPIN0244CG0110 and UNPIN0244CG0100) or (UNPIN1793CG0040 and UNPIN0079CG0220) or (UNPIN0193CG0220 and UNPIN0150CG0080 and UNPIN0150CG0090) or (UNPIN0125CG0310 and UNPIN0092CG0050 and UNPIN0125CG0300) or (UNPIN0026CG0550) or (UNPIN0646CG0010) or (UNPIN0425CG0040) or (UNPIN1449CG0010 and UNPIN0462CG0160 and UNPIN1449CG0020 and UNPIN0646CG0010) or (UNPIN0430CG0140) or (UNPIN0262CG0070) or (UNPIN1449CG0010) or (UNPIN0193CG0220) or (UNPIN0462CG0160 and UNPIN1449CG0020) or (UNPIN0244CG0110) or (UNPIN0823CG0040) or (UNPIN0009CG0930 and UNPIN1807CG0080 and UNPIN0006CG0670 and UNPIN0006CG0660 and UNPIN0084CG0200) or (UNPIN0244CG0110 and UNPIN0244CG0100).
- ATP + a [MAP kinase kinase]-(L-serine/L-threonine) → ADP + a [MAP kinase kinase] (L-serine/L-threonine) phosphate + H+ in the cytosol. 2.7.11.25-RXN, encoded by (UNPIN0262CG0070) or (UNPIN2522CG0010 and UNPIN0172CG0160 and UNPIN2137CG0030 and UNPIN3051CG0020 and UNPIN0172CG0190 and UNPIN1145CG0010 and UNPIN1633CG0020) or (UNPIN0255CG0110) or (UNPIN1633CG0010 and UNPIN3051CG0010) or (UNPIN1914CG0010 and UNPIN0549CG0070) or (UNPIN1449CG0010) or (UNPIN1958CG0010 and UNPIN0841CG0020) or (UNPIN0646CG0010) or (UNPIN0050CG0660) or (UNPIN3318CG0030 and UNPIN0040CG0620 and UNPIN3511CG0010 and UNPIN0609CG0020) or (UNPIN0425CG0040) or (UNPIN0549CG0080) or (UNPIN3420CG0010) or (UNPIN2603CG0010 and UNPIN0040CG0610 and UNPIN3318CG0010 and UNPIN0609CG0010) or (UNPIN0255CG0250) or (UNPIN0003CG1010) or (UNPIN0012CG0390) or (UNPIN0822CG0020) or (UNPIN0242CG0130 and UNPIN0942CG0020 and UNPIN3402CG0010 and UNPIN0744CG0020) or (UNPIN3496CG0010) or (UNPIN0612CG0050) or (UNPIN0037CG0440) or (UNPIN0138CG0060) or (UNPIN1633CG0010 and UNPIN0050CG0660 and UNPIN2522CG0010 and UNPIN0172CG0160 and UNPIN2137CG0030 and UNPIN3051CG0020 and UNPIN0172CG0190 and UNPIN1145CG0010 and UNPIN1633CG0020 and UNPIN3051CG0010) or (UNPIN0255CG0110 and UNPIN0255CG0120) or (UNPIN0003CG1010 and UNPIN0438CG0150 and UNPIN0012CG0390 and UNPIN0822CG0020) or (UNPIN1449CG0010 and UNPIN0462CG0160 and UNPIN1449CG0020 and UNPIN0646CG0010) or (UNPIN0549CG0080 and UNPIN0904CG0020) or (UNPIN0462CG0160 and UNPIN1449CG0020) or (UNPIN0904CG0020) or (UNPIN1633CG0010 and UNPIN2522CG0010 and UNPIN0172CG0160 and UNPIN2137CG0030 and UNPIN3051CG0020 and UNPIN0172CG0190 and UNPIN1145CG0010 and UNPIN1633CG0020 and UNPIN3051CG0010) or (UNPIN0722CG0020 and UNPIN2294CG0010 and UNPIN2607CG0020 and UNPIN1010CG0060 and UNPIN1010CG0040 and UNPIN0936CG0010 and UNPIN2884CG0010 and UNPIN2717CG0010 and UNPIN2294CG0020).
- ATP + a [receptor protein] Ser/Thr → ADP + a [receptor protein] (L-serine/L-threonine) phosphate + H+ in the cytosol. 2.7.11.30-RXN, encoded by (UNPIN1449CG0010 and UNPIN0462CG0160 and UNPIN1449CG0020 and UNPIN0646CG0010) or (UNPIN0296CG0160) or (UNPIN0646CG0010) or (UNPIN0262CG0070) or (UNPIN0138CG0060) or (UNPIN1449CG0010) or (UNPIN0462CG0160 and UNPIN1449CG0020) or (UNPIN0112CG0030) or (UNPIN0425CG0040) or (UNPIN0035CG0140) or (UNPIN0490CG0100 and UNPIN1099CG0020).
- ATP + a branched-chain 2-keto acid dehydrogenase ⇌ ADP + a phosphorylated branched-chain 2-keto acid dehydrogenase in the cytosol. ATP:[3-methyl-2-oxobutanoate dehydrogenase (acetyl-transferring)] phosphotransferase, encoded by UNPIN0027CG0200.
- a myosin heavy chain + ATP ⇌ a myosin-heavy chain-phosphate + ADP in the cytosol. myosin heavy chain kinase, encoded by (UNPIN0070CG0040) or (UNPIN0301CG0040 and UNPIN2863CG0020) or (UNPIN0193CG0090 and UNPIN2034CG0010) or (UNPIN2034CG0010) or (UNPIN0062CG0170) or (UNPIN0657CG0120).
- Fas-activated serine/threonine protein + ATP ⇌ Fas-activated serine/threonine phosphoprotein + ADP in the cytosol. 2.7.11.8-RXN, encoded by (UNPIN0646CG0010) or (UNPIN0262CG0070) or (UNPIN1449CG0010) or (UNPIN0462CG0160 and UNPIN1449CG0020) or (UNPIN0425CG0040) or (UNPIN1449CG0010 and UNPIN0462CG0160 and UNPIN1449CG0020 and UNPIN0646CG0010).
- Goodpasture antigen-binding protein + ATP ⇌ Goodpasture antigen-binding phosphoprotein + ADP in the cytosol. 2.7.11.9-RXN, encoded by (UNPIN1449CG0010 and UNPIN0462CG0160 and UNPIN1449CG0020 and UNPIN0646CG0010) or (UNPIN0646CG0010) or (UNPIN0262CG0070) or (UNPIN1449CG0010) or (UNPIN0462CG0160 and UNPIN1449CG0020) or (UNPIN0425CG0040).
- ATP + a [protein]-L-serine → ADP + a [protein]-O-phospho-L-serine + H+ in the cytosol. 2.7.11.13-RXN, encoded by (UNPIN0050CG0450 and UNPIN0100CG0380) or (UNPIN0202CG0090) or (UNPIN0029CG0260 and UNPIN0036CG0040) or (UNPIN0052CG0310) or (UNPIN0424CG0060) or (UNPIN0099CG0230) or (UNPIN0009CG0200) or (UNPIN0296CG0160) or (UNPIN0646CG0010) or (UNPIN0049CG0140) or (UNPIN0014CG0180 and UNPIN0014CG0160) or (UNPIN0425CG0040) or (UNPIN0028CG0410 and UNPIN0438CG0160) or (UNPIN0100CG0380) or (UNPIN0124CG0090) or (UNPIN0141CG0070) or (UNPIN0255CG0210) or (UNPIN0088CG0260) or (UNPIN0363CG0080) or (UNPIN0343CG0120 and UNPIN0343CG0130) or (UNPIN1082CG0010 and UNPIN0093CG0020 and UNPIN2426CG0010) or (UNPIN1392CG0020 and UNPIN1330CG0070) or (UNPIN0114CG0190) or (UNPIN0424CG0160) or (UNPIN0100CG0370) or (UNPIN0050CG0450) or (UNPIN0348CG0090 and UNPIN2201CG0010).
- ATP + a [mitogen-activated protein kinase]-L-threonine ⇌ a [mitogen-activated protein kinase] L-threonine phosphate + ADP + H+ in the cytosol. 2.7.11.13-RXN, encoded by (UNPIN0184CG0020) or (UNPIN0010CG0400) or (UNPIN0119CG0060) or (UNPIN2576CG0020) or (UNPIN0138CG0060) or (UNPIN2404CG0020) or (UNPIN0219CG0270) or (UNPIN0012CG0660) or (UNPIN0225CG0110) or (UNPIN0776CG0040) or (UNPIN0386CG0010).
- a nucleoside triphosphate + AMP ⇌ a nucleoside diphosphate + ADP in the cytosol. GTP:AMP phosphotransferase, encoded by (UNPIN0304CG0160) or (UNPIN0029CG0330).
- a single-stranded RNA + phosphate ⇌ a single-stranded RNA + a nucleoside diphosphate in the cytosol. 2.7.7.8-RXN, encoded by (UNPIN0020CG0700) or (UNPIN2814CG0010) or (UNPIN0027CG0270) or (UNPIN0027CG0270 and UNPIN2814CG0010) or (UNPIN1159CG0010 and UNPIN1492CG0010 and UNPIN0020CG0700 and UNPIN0020CG0710 and UNPIN1198CG0090 and UNPIN0225CG0010).
- a nucleoside diphosphate + H2O → a nucleoside 5'-monophosphate + phosphate + H+ in the cytosol. nucleoside-diphosphatase, encoded by (UNPIN0131CG0150) or (UNPIN3479CG0030 and UNPIN0295CG0040 and UNPIN3479CG0020) or (UNPIN0559CG0040) or (UNPIN0181CG0100) or (UNPIN0655CG0040) or (UNPIN0020CG0750).
- a nucleoside diphosphate-glucose + D-fructofuranose ⇌ a nucleoside diphosphate + sucrose + H+ in the cytosol. NDP-glucose:D-fructose 2-alpha-D-glucosyltransferase, encoded by (UNPIN0034CG0110) or (UNPIN3739CG0010 and UNPIN1067CG0020).
- sucrose + a (1→6)-α-D-glucan ⇌ D-fructofuranose + a (1→6)-α-D-glucan in the cytosol. 2.4.1.125-RXN, encoded by UNPIN0034CG0050.
- H+ + α-D-xylose 1-phosphate + UTP ⇌ UDP-α-D-xylose + diphosphate in the cytosol. UTP:xylose-1-phosphate uridylyltransferase, encoded by (UNPIN0552CG0080) or (UNPIN0370CG0120).
- UTP + a sugar 1-phosphate + H+ ⇌ diphosphate + a UDP-sugar in the cytosol. UTP-monosaccharide-1-phosphate uridylyltransferase, encoded by (UNPIN0566CG0020) or (UNPIN0127CG0190) or (UNPIN0434CG0020) or (UNPIN0370CG0120) or (UNPIN0032CG0700) or (UNPIN0552CG0080) or (UNPIN0013CG0650) or (UNPIN0370CG0120 and UNPIN0127CG0190).
- a UDP-sugar + H2O → UMP + an α-D-aldose 1-phosphate + 2 H+ in the cytosol. UDP-sugar diphosphatase, encoded by UNPIN0657CG0020.
- UDP-N-acetyl-α-D-glucosamine + an α-D-Man-(1→2)-α-D-Man-(1→2)-α-D-Man-(1→3)-[α-D-Man-(1→2)-α-D-Man-(1→3)-[α-D-Man-(1→6)]-α-D-Man-(1→6)]-β-D-Man-(1→4)-β-D-GlcNAc-(1→4)-α-D-GlcNAc-L-asparaginyl-[lysosomal protein] → an α-D-GlcNAc-(phospho)-6-α-D-Man-(1→2)-α-D-Man-(1→2)-α-D-Man-(1→3)-[α-D-Man-(1→2)-α-D-Man-(1→3)-[α-D-Man-(1→6)]-α-D-Man-(1→6)]-β-D-Man-(1→4)-β-D-GlcNAc-(1→4)-α-D-GlcNAc-L-asparaginyl-[lysosomal protein] + UMP + H+ in the cytosol. UDP-N-acetylglucosamine-lysosomal-enzyme N-acetylglucosaminephosphotransferase, encoded by (UNPIN0600CG0140) or (UNPIN0758CG0010 and UNPIN0924CG0010 and UNPIN0314CG0020) or (UNPIN0340CG0010).
- an α-D-GlcNAc-(phospho)-6-α-D-Man-(1→2)-α-D-Man-(1→2)-α-D-Man-(1→3)-[α-D-Man-(1→2)-α-D-Man-(1→3)-[α-D-Man-(1→6)]-α-D-Man-(1→6)]-β-D-Man-(1→4)-β-D-GlcNAc-(1→4)-α-D-GlcNAc-L-asparaginyl-[lysosomal protein] + H2O → a 3-phospho-α-D-Man-(1→2)-α-D-Man-(1→2)-α-D-Man-(1→3)-[α-D-Man-(1→2)-α-D-Man-(1→3)-[α-D-Man-(1→6)]-α-D-Man-(1→6)]-β-D-Man-(1→4)-β-D-GlcNAc-(1→4)-α-D-GlcNAc-L-asparaginyl-[lysosomal protein] + N-acetyl-β-D-glucosamine + H+ in the cytosol. 2-acetamido-2-deoxy-alpha-D-glucose 1-phosphodiester acetamidodeoxyglucohydrolase, encoded by UNPIN0001CG1480.
- 1-carboxyvinyl carboxyphosphonate + H+ ⇌ CO2 + 3-(hydroxyphosphinoyl)pyruvate in the cytosol. 1-Carboxyvinyl carboxyphosphonate phosphorylmutase (decarboxylating), encoded by (UNPIN0058CG0470 and UNPIN0232CG0010 and UNPIN0792CG0030 and UNPIN0019CG0040) or (UNPIN0232CG0010).
- an α-D-glucan + H2O + ATP → [6-O-phospho-α-glucan] + AMP + phosphate + 2 H+ in the cytosol. ATP:alpha-glucan, water phosphotransferase, encoded by (UNPIN0001CG1410) or (UNPIN0611CG0060) or (UNPIN0506CG0060) or (UNPIN2883CG0010 and UNPIN1561CG0010 and UNPIN0582CG0030 and UNPIN2625CG0020 and UNPIN2625CG0060).
- a 1-acyl-sn-glycerol + H2O → glycerol + a fatty acid + H+ in the cytosol. acylglycerol lipase, encoded by (UNPIN0150CG0210 and UNPIN0150CG0200) or (UNPIN0450CG0040) or (UNPIN1348CG0030 and UNPIN3311CG0020 and UNPIN2364CG0020) or (UNPIN0651CG0110) or (UNPIN0081CG0170) or (UNPIN0038CG0430) or (UNPIN0903CG0020) or (UNPIN0174CG0030).
- 4-methylumbelliferyl acetate + H2O → H+ + acetate + 4-methylumbelliferone in the cytosol. 4-Methylumbelliferyl-acetate acylhydrolase, encoded by (UNPIN0246CG0020) or (UNPIN0029CG0110).
- RNase II degradation substrate mRNA + H2O → a nucleoside 5'-monophosphate in the cytosol. Exoribonuclease II, encoded by UNPIN0214CG0300.
- a mRNA with poly(A) tail + H2O → an mRNA + AMP in the cytosol. 2',3'-exoribonuclease, encoded by (UNPIN2151CG0020) or (UNPIN0090CG0350) or (UNPIN0139CG0130 and UNPIN2308CG0030) or (UNPIN0310CG0050) or (UNPIN0422CG0020 and UNPIN0189CG0380) or (UNPIN0259CG0220) or (UNPIN0491CG0160) or (UNPIN3372CG0010 and UNPIN0369CG0230 and UNPIN0369CG0240 and UNPIN3372CG0020) or (UNPIN0059CG0280) or (UNPIN0277CG0030 and UNPIN0277CG0050 and UNPIN0277CG0040) or (UNPIN0254CG0080) or (UNPIN3372CG0010 and UNPIN0369CG0240 and UNPIN3372CG0020) or (UNPIN2210CG0010) or (UNPIN0375CG0020 and UNPIN0707CG0070) or (UNPIN0422CG0020) or (UNPIN0045CG0060) or (UNPIN0189CG0380) or (UNPIN0369CG0230) or (UNPIN0010CG0280) or (UNPIN1701CG0020) or (UNPIN0079CG0180) or (UNPIN0886CG0020 and UNPIN3751CG0010 and UNPIN0151CG0260) or (UNPIN3372CG0030).
- a palmitoylated protein + H2O → palmitate + a protein in the cytosol. palmitoyl-(protein) hydrolase, encoded by (UNPIN0001CG0550) or (UNPIN0450CG0040) or (UNPIN1176CG0020).
- a protein + H2O → 2 a peptide + 2 H+ in the cytosol. 3.4.21.92-RXN, encoded by (UNPIN0233CG0010) or (UNPIN0110CG0040) or (UNPIN0004CG0990) or (UNPIN0098CG0280) or (UNPIN0225CG0100) or (UNPIN0098CG0270).
- a complement C5 precursor + H2O ⇌ a complement 5 α chain + a peptide in the cytosol. RXN-14998, encoded by (UNPIN0133CG0390) or (UNPIN1723CG0010) or (UNPIN0546CG0060).
- H2O + a protein → 2 a peptide + 2 H+ in the cytosol. 3.4.21.92-RXN, encoded by (UNPIN0040CG0020 and UNPIN0765CG0010) or (UNPIN0040CG0020) or (UNPIN0070CG0250).
- H2O + a protein → 2 a peptide in the cytosol. 3.4.21.92-RXN, encoded by UNPIN0012CG0530 and UNPIN1442CG0030 and UNPIN2642CG0010 and UNPIN0828CG0070 and UNPIN0302CG0150 and UNPIN1043CG0040.
- H2O + a protein → 2 a peptide + 2 H+ in the cytosol. 3.4.21.92-RXN, encoded by UNPIN0114CG0030.
- a protein + H2O → 2 a peptide + 2 H+ in the cytosol. 3.4.21.92-RXN, encoded by (UNPIN2853CG0010 and UNPIN0155CG0230) or (UNPIN2853CG0010) or (UNPIN0155CG0230).
- a protein + H2O → 2 a peptide + 2 H+ in the cytosol. 3.4.21.92-RXN, encoded by (UNPIN3249CG0010 and UNPIN0211CG0070) or (UNPIN0373CG0220 and UNPIN0373CG0230) or (UNPIN0188CG0100) or (UNPIN0373CG0230) or (UNPIN1856CG0100 and UNPIN1123CG0040).
- H2O + a protein → 2 a peptide + 2 H+ in the cytosol. 3.4.21.92-RXN, encoded by (UNPIN0546CG0060) or (UNPIN1723CG0010) or (UNPIN0133CG0390).
- a protein + H2O → 2 a peptide + 2 H+ in the cytosol. 3.4.21.92-RXN, encoded by UNPIN0334CG0130.
- a protein + ATP + 2 H2O → 2 a peptide + ADP + phosphate + 3 H+ in the cytosol. 3.4.21.92-RXN, encoded by (UNPIN2912CG0020) or (UNPIN0668CG0110) or (UNPIN0090CG0270) or (UNPIN0459CG0130) or (UNPIN2529CG0020 and UNPIN0067CG0330) or (UNPIN0122CG0070) or (UNPIN0117CG0180) or (UNPIN0296CG0180).
- a protein + H2O → 2 a peptide + 2 H+ in the cytosol. 3.4.21.92-RXN, encoded by (UNPIN0150CG0100) or (UNPIN0454CG0090) or (UNPIN0749CG0040) or (UNPIN1489CG0010).
- a protein + H2O → 2 a peptide + 2 H+ in the cytosol. 3.4.21.92-RXN, encoded by (UNPIN0052CG0210 and UNPIN0002CG0240) or (UNPIN0168CG0160 and UNPIN0321CG0050) or (UNPIN0052CG0210) or (UNPIN0002CG0240) or (UNPIN0321CG0050) or (UNPIN0168CG0160) or (UNPIN0749CG0040).
- a protein + H2O → 2 H+ + 2 a peptide in the cytosol. 3.4.21.92-RXN, encoded by (UNPIN0131CG0220 and UNPIN0318CG0140) or (UNPIN1424CG0010 and UNPIN0950CG0080) or (UNPIN1424CG0010).
- a protein + H2O → 2 H+ + 2 a peptide in the cytosol. 3.4.21.92-RXN, encoded by UNPIN0065CG0180.
- H2O + a protein → 2 a peptide + 2 H+ in the cytosol. 3.4.21.92-RXN, encoded by (UNPIN2909CG0010 and UNPIN3336CG0020 and UNPIN0104CG0110) or (UNPIN0014CG0400) or (UNPIN0003CG0310) or (UNPIN0003CG0320).
- H2O + a protein → 2 a peptide + 2 H+ in the cytosol. 3.4.21.92-RXN, encoded by UNPIN0166CG0010.
- a protein + H2O → 2 a peptide + 2 H+ in the cytosol. 3.4.21.92-RXN, encoded by (UNPIN0166CG0010) or (UNPIN1476CG0030).
- a protein + H2O → 2 a peptide + 2 H+ in the cytosol. 3.4.21.92-RXN, encoded by (UNPIN0003CG0320) or (UNPIN0003CG0310).
- a protein + H2O → 2 a peptide + 2 H+ in the cytosol. 3.4.21.92-RXN, encoded by (UNPIN0166CG0010) or (UNPIN0014CG0400) or (UNPIN0003CG0310) or (UNPIN0003CG0320).
- H2O + a protein → 2 a peptide + 2 H+ in the cytosol. 3.4.21.92-RXN, encoded by (UNPIN0267CG0110) or (UNPIN0520CG0100 and UNPIN0078CG0480).
- H2O + a protein → 2 a peptide + 2 H+ in the cytosol. 3.4.21.92-RXN, encoded by (UNPIN0267CG0110) or (UNPIN0520CG0100 and UNPIN0078CG0480).
- H2O + a protein → 2 H+ + 2 a peptide in the cytosol. 3.4.21.92-RXN, encoded by (UNPIN0069CG0050) or (UNPIN1161CG0030) or (UNPIN0334CG0130).
- H2O + a protein → 2 a peptide + 2 H+ in the cytosol. 3.4.21.92-RXN, encoded by (UNPIN1009CG0050 and UNPIN2793CG0010 and UNPIN0990CG0020) or (UNPIN0456CG0010 and UNPIN1240CG0010) or (UNPIN0692CG0160) or (UNPIN0088CG0320) or (UNPIN0285CG0210 and UNPIN0805CG0050) or (UNPIN0013CG0700) or (UNPIN0017CG0500) or (UNPIN0180CG0120) or (UNPIN0259CG0030) or (UNPIN2068CG0020) or (UNPIN0463CG0050) or (UNPIN0121CG0170) or (UNPIN0922CG0050 and UNPIN0600CG0130) or (UNPIN0554CG0060) or (UNPIN0045CG0400) or (UNPIN1513CG0010) or (UNPIN0456CG0010) or (UNPIN0246CG0170) or (UNPIN0809CG0070 and UNPIN2957CG0010) or (UNPIN0805CG0050) or (UNPIN0088CG0420) or (UNPIN0922CG0050) or (UNPIN0071CG0050) or (UNPIN0227CG0190) or (UNPIN0990CG0010 and UNPIN2793CG0020) or (UNPIN0600CG0130) or (UNPIN0020CG0110) or (UNPIN0285CG0210) or (UNPIN0106CG0090) or (UNPIN1009CG0050) or (UNPIN0104CG0140 and UNPIN2909CG0040) or (UNPIN0990CG0020 and UNPIN2793CG0010) or (UNPIN1240CG0010) or (UNPIN0462CG0100) or (UNPIN0217CG0210) or (UNPIN0410CG0110).
- a protein [cytosol] + ATP [cytosol] + H2O [cytosol] → a protein [extracellular] + ADP [cytosol] + phosphate [cytosol] + H+ [cytosol]. 3.6.4.7-RXN, encoded by UNPIN0801CG0030.
- ATP + H2O + a protein → ADP + phosphate + H+ + an unfolded protein in the cytosol. proteasome-activating, encoded by (UNPIN0066CG0260) or (UNPIN0577CG0090) or (UNPIN0432CG0030) or (UNPIN0088CG0420) or (UNPIN1583CG0030).
- an unfolded protein + ATP + H2O → a protein + ADP + phosphate + H+ in the cytosol. ATP phosphohydrolase (protein-secreting), encoded by (UNPIN0266CG0080) or (UNPIN1901CG0030 and UNPIN3088CG0030 and UNPIN2937CG0010 and UNPIN1040CG0040 and UNPIN2362CG0030) or (UNPIN0084CG0240) or (UNPIN0399CG0050 and UNPIN0399CG0040) or (UNPIN0837CG0050 and UNPIN2707CG0020 and UNPIN0245CG0210) or (UNPIN1040CG0040) or (UNPIN0065CG0100) or (UNPIN1022CG0040 and UNPIN0816CG0090 and UNPIN1096CG0010) or (UNPIN1004CG0030) or (UNPIN0253CG0210) or (UNPIN0279CG0180) or (UNPIN0540CG0070 and UNPIN2186CG0020).
- an L-arginyl-[tRNAArg] + a protein → a tRNAArg + an N-terminal arginyl-[protein] in the cytosol. L-arginyl-tRNA:protein arginyltransferase, encoded by UNPIN3044CG0020 and UNPIN2458CG0020 and UNPIN3528CG0020.
- a protein + ATP + H2O → 2 a peptide + ADP + phosphate in the cytosol. ATP-dependent HslV-HslU proteinase, encoded by predicted_E_fasciculatus_M_contig28_9269_1_vs_LG10;predicted_D_herbacea_M_contig150_2958_1_vs_LG10;predicted_C_linearis_contig18_4281_1_vs_LG10;predicted_S_promiscuus_M_contig29_8495_1_vs_LG10;predicted_F_serratus_M_contig3349_10720_1_vs_LG10;predicted_E_crouaniorum_2c_M_contig3_8830_1_vs_LG10;predicted_Ecto_sp6_S_contig2_5786_1_vs_LG10;predicted_S_latissima_F_contig209_6322_1_vs_LG10;predicted_E_siliculosus_1a_M_contig45_11816_1_vs_LG10;predicted_SJ20295_vs_LG10;predicted_P_fluviatile_contig30_7213_1_vs_LG10;predicted_Ec_08_005470_1_vs_LG10;predicted_A_nodosum_M_contig637_11_2_vs_LG10;predicted_P_littoralis_Contig872_18_2_vs_LG10.
- H2O + a protein → 2 a peptide + 2 H+ in the cytosol. 3.4.21.92-RXN, encoded by UNPIN0718CG0090 and UNPIN0312CG0220.
- a protein [cytosol] + H2O [cytosol] + ATP [cytosol] → a protein [extracellular] + phosphate [cytosol] + ADP [cytosol] + H+ [cytosol]. RXN-20761, encoded by (UNPIN0089CG0160) or (UNPIN0089CG0170) or (UNPIN0107CG0020 and UNPIN0150CG0170 and UNPIN0623CG0020 and UNPIN3108CG0010 and UNPIN0623CG0040) or (UNPIN0623CG0040) or (UNPIN0089CG0160 and UNPIN0089CG0170) or (UNPIN0271CG0250).
- a protein + H2O → 2 a peptide + 2 H+ in the cytosol. RXN0-3221, encoded by (UNPIN0365CG0040) or (UNPIN0021CG0220) or (UNPIN0088CG0410) or (UNPIN1495CG0010) or (UNPIN0922CG0010).
- a protein + H2O → 2 a peptide + 2 H+ in the cytosol. 3.4.11.2-RXN, encoded by (UNPIN0693CG0030) or (UNPIN1600CG0030) or (UNPIN0110CG0300) or (UNPIN1009CG0010) or (UNPIN0056CG0080) or (UNPIN0983CG0020) or (UNPIN0498CG0010) or (UNPIN1600CG0020) or (UNPIN0985CG0040) or (UNPIN0135CG0200) or (UNPIN0214CG0240) or (UNPIN1380CG0010) or (UNPIN0624CG0010) or (UNPIN0549CG0120) or (UNPIN0040CG0280) or (UNPIN1628CG0010) or (UNPIN0247CG0070) or (UNPIN1381CG0020) or (UNPIN0102CG0180) or (UNPIN0465CG0010) or (UNPIN3364CG0010) or (UNPIN0792CG0020) or (UNPIN0096CG0070) or (UNPIN3392CG0010) or (UNPIN0100CG0250) or (UNPIN0185CG0030) or (UNPIN1637CG0010) or (UNPIN0176CG0020) or (UNPIN3087CG0010) or (UNPIN0061CG0090) or (UNPIN1167CG0010) or (UNPIN0568CG0060) or (UNPIN0156CG0160) or (UNPIN0292CG0050) or (UNPIN0624CG0030) or (UNPIN1636CG0020) or (UNPIN0356CG0040) or (UNPIN2409CG0010) or (UNPIN0100CG0180) or (UNPIN0672CG0010) or (UNPIN1609CG0010) or (UNPIN1486CG0010) or (UNPIN0015CG0280) or (UNPIN1770CG0010) or (UNPIN1004CG0020) or (UNPIN0198CG0010) or (UNPIN1365CG0030) or (UNPIN0358CG0010) or (UNPIN0327CG0080) or (UNPIN1264CG0020) or (UNPIN0058CG0170) or (UNPIN1568CG0020) or (UNPIN1209CG0010) or (UNPIN0063CG0060) or (UNPIN1132CG0010) or (UNPIN0397CG0140) or (UNPIN1210CG0040) or (UNPIN0181CG0170) or (UNPIN0297CG0300) or (UNPIN0456CG0120) or (UNPIN0033CG0270) or (UNPIN1824CG0010).
- palmitate + a soluble [acyl-carrier protein] + ATP → a palmitoyl-[acp] + AMP + diphosphate in the cytosol. long-chain fatty acid [acyl-carrier-protein] ligase, encoded by UNPIN0837CG0010.
- DNA combined with exogenous DNA to form a recombinational junction + H2O → resolution of recombinational junction formation of two intact strands in the cytosol. crossover junction endodeoxyribonuclease, encoded by (UNPIN0006CG0250) or (UNPIN0136CG0240) or (UNPIN0801CG0040) or (UNPIN0279CG0040) or (UNPIN0020CG0580) or (UNPIN0006CG0250 and UNPIN0006CG0260).
- a tRNA precursor + H2O → mature tRNA + a single-stranded oligoribonucleotide in the cytosol. 3 tRNase, encoded by (UNPIN0430CG0050) or (UNPIN0131CG0150) or (UNPIN0369CG0200) or (UNPIN1003CG0050) or (UNPIN0070CG0360) or (UNPIN0557CG0070) or (UNPIN0336CG0090) or (UNPIN0293CG0010).